Lipoprotein biosynthesis (diacylglyceryl transfer) in Xenorhabdus ishibashii

Class: Protein modification. Proteins placed by automatic annotation (unreviewed entries).

Member: phosphatidylglycerol--prolipoprotein diacylglyceryl transferase (EC 2.5.1.145). Genes: lgt (Xish_01203, A0A2D0KF34)
  L-cysteinyl-[prolipoprotein] + a 1,2-diacyl-sn-glycero-3-phospho-(1'-sn-glycerol) = an S-1,2-diacyl-sn-glyceryl-L-cysteinyl-[prolipoprotein] + sn-glycerol 1-phosphate + H(+) [RHEA:56712]
